Pathway: Lysine biosynthesis - Candidatus Electrothrix sp. GW3-4
KEGG pathway elgw00300
Organism: Candidatus Electrothrix sp. GW3-4 (Prokaryotes > Bacteria > Thermodesulfobacteriota > Electrothrix)
Derived from the reference map by orthology, which does not show that the pathway is active here.
Only part of this genome's gene assignments is listed here.
Class: Metabolism > Amino acid metabolism

Lysine biosynthesis, DAP aminotransferase pathway, aspartate => lysine (module M00527, complete in this genome):
Step 1: L-Aspartate => 4-Phospho-L-aspartate. Reaction R00480.
Step 2: 4-Phospho-L-aspartate => L-Aspartate 4-semialdehyde. L-Aspartate 4-semialdehyde + Orthophosphate + NADP+ <=> 4-Phospho-L-aspartate + NADPH + H+ (R02291, EC 1.2.1.11). Catalysed by aspartate-semialdehyde dehydrogenase: asd (WGN25_09955).
Step 3: L-Aspartate 4-semialdehyde => (2S,4S)-4-Hydroxy-2,3,4,5-tetrahydrodipicolinate. L-Aspartate 4-semialdehyde + Pyruvate <=> (2S,4S)-4-Hydroxy-2,3,4,5-tetrahydrodipicolinate + H2O (R10147, EC 4.3.3.7). Catalysed by 4-hydroxy-tetrahydrodipicolinate synthase: dapA (WGN25_19685).
Step 4: (2S,4S)-4-Hydroxy-2,3,4,5-tetrahydrodipicolinate => 2,3,4,5-Tetrahydrodipicolinate. 2,3,4,5-Tetrahydrodipicolinate + NAD+ + H2O <=> (2S,4S)-4-Hydroxy-2,3,4,5-tetrahydrodipicolinate + NADH + H+ (R04198, EC 1.17.1.8). Catalysed by 4-hydroxy-tetrahydrodipicolinate reductase: dapB (WGN25_19670). Alternatively: 2,3,4,5-Tetrahydrodipicolinate + NADP+ + H2O <=> (2S,4S)-4-Hydroxy-2,3,4,5-tetrahydrodipicolinate + NADPH + H+ (R04199, EC 1.17.1.8). Catalysed by 4-hydroxy-tetrahydrodipicolinate reductase: dapB.
Step 5: 2,3,4,5-Tetrahydrodipicolinate <=> LL-2,6-Diaminoheptanedioate. Reaction R07613.
Step 6: LL-2,6-Diaminoheptanedioate <=> meso-2,6-Diaminoheptanedioate (R02735, EC 5.1.1.7). Catalysed by diaminopimelate epimerase: dapF (WGN25_19690).
Step 7: meso-2,6-Diaminoheptanedioate => L-Lysine. meso-2,6-Diaminoheptanedioate <=> L-Lysine + CO2 (R00451, EC 4.1.1.20). Catalysed by diaminopimelate decarboxylase: lysA (WGN25_16575).

Further reactions:
  N-Succinyl-2-L-amino-6-oxoheptanedioate <=> N-Succinyl-LL-2,6-diaminoheptanedioate. N-Succinyl-LL-2,6-diaminoheptanedioate + 2-Oxoglutarate <=> N-Succinyl-2-L-amino-6-oxoheptanedioate + L-Glutamate (R04475, EC 2.6.1.17). Catalysed by acetylornithine/N-succinyldiaminopimelate aminotransferase: WGN25_19105.

Modules complete in this genome:
  Lysine biosynthesis, DAP aminotransferase pathway, aspartate => lysine (M00527)
